# Longevity regulating pathway - Myotis myotis (greater mouse-eared bat)
KEGG pathway mmyo04211
Organism: Myotis myotis (greater mouse-eared bat) (Eukaryotes > Animals > Mammals > Chiroptera)
Derived from the reference map by orthology, which does not show that the pathway is active here.
Class: Organismal Systems > Aging

[Interactions and regulation (reference wiring, genes placed by orthology)]
* KL inhibits INSR and IRS1/IRS2/IRS4.
* INSR activates IRS1/IRS2/IRS4.
* IRS1/IRS2/IRS4 activates PIK3CB group (PIK3CB, PIK3CA, PIK3CD, PIK3R1, PIK3R2, 118675217 [PIK3R1_2_3]).
* PIK3CB group activates Phosphatidylinositol-3,4,5-trisphosphate.
* Phosphatidylinositol-3,4,5-trisphosphate activates AKT1/AKT2/AKT3.
* AKT1/AKT2/AKT3 activates ADCY1 group (ADCY1, ADCY2, ADCY3, ADCY4, ADCY5, ADCY6, ADCY7, ADCY8, ADCY9).
* AKT1/AKT2/AKT3 activates MTOR/RPTOR/AKT1S1 by phosphorylation.
* AKT1/AKT2/AKT3 inhibits the complex of TSC2 + TSC1.
* AKT1/AKT2/AKT3 inhibits FOXO1/FOXO3 by phosphorylation.
* ADCY1 group activates 3',5'-Cyclic AMP.
* 3',5'-Cyclic AMP activates PRKACA/PRKACB.
* PRKACA/PRKACB inhibits FOXO1/FOXO3 by phosphorylation.
* PRKACA/PRKACB induces expression of EHMT1/EHMT2.
* FOXO1/FOXO3 induces expression of SOD2, CAT and ATG5.
* The complex of TSC2 + TSC1 inhibits RHEB/118651521 [RHEB].
* RHEB/118651521 [RHEB] activates MTOR/RPTOR/AKT1S1.
* MTOR/RPTOR/AKT1S1 activates RPS6KB2 group (RPS6KB2, RPS6KB1, 118649569 [RPS6KB], 118649570 [RPS6KB]) by phosphorylation.
* MTOR/RPTOR/AKT1S1 inhibits the complex of ULK1 + RB1CC1 + ATG13 + ATG101 and EIF4EBP1 by phosphorylation.
* EIF4EBP1 inhibits EIF4E1B/EIF4E2/EIF4E.
* 118659596 [INS]/118659608 [INS]/118659612 [INS] activates INSR.
* IGF1 activates IGF1R.
* IGF1R activates HRAS/KRAS/NRAS.
* HRAS/KRAS/NRAS activates PIK3CB group.
* KL inhibits IGF1R.
* Sirolimus activates MTOR/RPTOR/AKT1S1.
* ADIPOQ activates ADIPOR2/ADIPOR1/118676708 [ADIPOR].
* ADIPOR2/ADIPOR1/118676708 [ADIPOR] activates APPL1.
* APPL1 activates Calcium cation.
* Calcium cation activates CAMKK2.
* CAMKK2 activates PRKAA1 group (PRKAA1, PRKAA2, PRKAB2, PRKAB1, PRKAG1, PRKAG3, PRKAG2, 118666199 [PRKAB]) and CAMK4 by phosphorylation.
* PRKAA1 group activates the complex of TSC2 + TSC1 by phosphorylation.
* PRKAA1 group activates NAD+.
* PRKAA1 group inhibits MTOR/RPTOR/AKT1S1.
* PRKAA1 group activates FOXO1/FOXO3.
* NAD+ activates SIRT1.
* SIRT1 activates PPARGC1A and FOXO1/FOXO3.
* SIRT1 inhibits BAX, TP53, NFKB1/RELA and PPARG.
* CAMK4 indirectly induces expression of PPARGC1A.
* Metformin indirectly activates PRKAA1 group.
* Metformin indirectly inhibits MTOR/RPTOR/AKT1S1.
* AMP indirectly activates STK11.
* STK11 activates PRKAA1 group by phosphorylation.
* TP53 induces expression of SESN1/SESN3/SESN2.
* SESN1/SESN3/SESN2 activates PRKAA1 group.
* Resveratrol indirectly activates SIRT1.

[Genes]
* PIK3CB (118668125): phosphatidylinositol 4,5-bisphosphate 3-kinase catalytic subunit beta isoform isoform X1 [K00922; EC 2.7.1.153]
* PIK3CA (118675045): phosphatidylinositol 4,5-bisphosphate 3-kinase catalytic subunit alpha isoform isoform X1 [K00922; EC 2.7.1.153]
* PIK3CD (118677590): phosphatidylinositol 4,5-bisphosphate 3-kinase catalytic subunit delta isoform isoform X1 [K00922; EC 2.7.1.153]
* BAX (118655437): apoptosis regulator BAX isoform X1 [K02159]
* NFKB1 (118671867): nuclear factor NF-kappa-B p105 subunit isoform X1 [K02580]
* PIK3R1 (118656203): phosphatidylinositol 3-kinase regulatory subunit alpha isoform X1 [K02649]
* PIK3R2 (118657573): phosphatidylinositol 3-kinase regulatory subunit beta isoform X1 [K02649]
* 118675217: phosphatidylinositol 3-kinase regulatory subunit gamma isoform X1 [K02649]
* HRAS (118648965): GTPase HRas isoform X1 [K02833]
* EIF4E1B (118657632): eukaryotic translation initiation factor 4E type 1B [K03259]
* EIF4E2 (118661256): eukaryotic translation initiation factor 4E type 2 isoform X1 [K03259]
* EIF4E (118671661): eukaryotic translation initiation factor 4E [K03259]
* CAT (118665148): catalase isoform X1 [K03781; EC 1.11.1.6]
* PRKACA (118652717): cAMP-dependent protein kinase catalytic subunit alpha [K04345; EC 2.7.11.11]
* PRKACB (118675444): cAMP-dependent protein kinase catalytic subunit beta isoform X1 [K04345; EC 2.7.11.11]
* ATF4 (118649462): cyclic AMP-dependent transcription factor ATF-4 [K04374]
* 118666845: cyclic AMP-dependent transcription factor ATF-4-like [K04374]
* ATF2 (118661230): cyclic AMP-dependent transcription factor ATF-2 isoform X1 [K04450]
* TP53 (118672084): cellular tumor antigen p53 isoform X1 [K04451]
* AKT1 (118655031): RAC-alpha serine/threonine-protein kinase isoform X1 [K04456; EC 2.7.11.1]
* AKT2 (118674834): RAC-beta serine/threonine-protein kinase [K04456; EC 2.7.11.1]
* AKT3 (118678909): RAC-gamma serine/threonine-protein kinase isoform X1 [K04456; EC 2.7.11.1]
* 118659596: insulin [K04526]
* 118659608: insulin [K04526]
* 118659612: insulin [K04526]
* INSR (118659286): insulin receptor isoform X1 [K04527; EC 2.7.10.1]
* SOD2 (118659863): superoxide dismutase [Mn], mitochondrial isoform X1 [K04564; EC 1.15.1.1]
* 118649569: LOW QUALITY PROTEIN: ribosomal protein S6 kinase beta-2-like [K04688; EC 2.7.11.1]
* 118649570: ribosomal protein S6 kinase beta-2-like [K04688; EC 2.7.11.1]
* RPS6KB2 (118665219): ribosomal protein S6 kinase beta-2 [K04688; EC 2.7.11.1]
* RPS6KB1 (118671643): ribosomal protein S6 kinase beta-1 isoform X1 [K04688; EC 2.7.11.1]
* RELA (118665292): transcription factor p65 [K04735]
* IGF1R (118679204): insulin-like growth factor 1 receptor isoform X1 [K05087; EC 2.7.10.1]
* IGF1 (118651145): insulin-like growth factor I isoform X1 [K05459]
* CAMK4 (118656630): calcium/calmodulin-dependent protein kinase type IV [K05869; EC 2.7.11.17]
* CREB1 (118661646): cyclic AMP-responsive element-binding protein 1 isoform X1 [K05870]
* IRS2 (118651692): insulin receptor substrate 2 isoform X1 [K07187]
* PRKAA1 (118656158): 5'-AMP-activated protein kinase catalytic subunit alpha-1 isoform X1 [K07198; EC 2.7.11.31]
* PRKAA2 (118677140): 5'-AMP-activated protein kinase catalytic subunit alpha-2 isoform X1 [K07198; EC 2.7.11.31]
* 118666199: 5'-AMP-activated protein kinase, regulatory beta subunit [K07199]
* PRKAB2 (118673358): 5'-AMP-activated protein kinase subunit beta-2 isoform X1 [K07199]
* PRKAB1 (118678171): 5'-AMP-activated protein kinase subunit beta-1 [K07199]
* PRKAG1 (118650976): 5'-AMP-activated protein kinase subunit gamma-1 [K07200]
* PRKAG3 (118661979): 5'-AMP-activated protein kinase subunit gamma-3 isoform X1 [K07200]
* PRKAG2 (118679408): 5'-AMP-activated protein kinase subunit gamma-2 isoform X1 [K07200]
* FOXO1 (118649960): forkhead box protein O1 [K07201]
* PPARGC1A (118667239): peroxisome proliferator-activated receptor gamma coactivator 1-alpha [K07202]
* MTOR (118675322): serine/threonine-protein kinase mTOR isoform X1 [K07203; EC 2.7.11.1]
* RPTOR (118671632): regulatory-associated protein of mTOR isoform X1 [K07204]
* EIF4EBP1 (118651220): eukaryotic translation initiation factor 4E-binding protein 1 [K07205]
* TSC1 (118666926): hamartin isoform X1 [K07206]
* TSC2 (118656215): tuberin isoform X1 [K07207]
* 118651521: Ras homolog enriched in brain [K07208]
* RHEB (118679434): GTP-binding protein Rheb isoform X1 [K07208]
* ADIPOQ (118675294): adiponectin isoform X1 [K07296]
* ADIPOR2 (118649949): adiponectin receptor [K07297]
* ADIPOR1 (118653156): adiponectin receptor [K07297]
* 118676708: adiponectin receptor [K07297]
* STK11 (118659345): serine/threonine-protein kinase STK11 isoform X1 [K07298; EC 2.7.11.1]
* CAMKK2 (118678237): calcium/calmodulin-dependent protein kinase kinase 2 isoform X1 [K07359; EC 2.7.11.17]
* KRAS (118649554): GTPase KRas isoform X1 [K07827]
* NRAS (118672986): GTPase NRas [K07828]
* ADCY1 (118665883): adenylate cyclase type 1 [K08041; EC 4.6.1.1]
* ADCY2 (118656192): adenylate cyclase type 2 isoform X1 [K08042; EC 4.6.1.1]
* ADCY3 (118669221): adenylate cyclase type 3 isoform X1 [K08043; EC 4.6.1.1]
* ADCY4 (118678616): adenylate cyclase type 4 isoform X1 [K08044; EC 4.6.1.1]
* ADCY5 (118676734): adenylate cyclase type 5 isoform X1 [K08045; EC 4.6.1.1]
* ADCY6 (118650262): adenylate cyclase type 6 isoform X1 [K08046; EC 4.6.1.1]
* ADCY7 (118674005): adenylate cyclase type 7 isoform X1 [K08047; EC 4.6.1.1]
* ADCY8 (118670715): adenylate cyclase type 8 isoform X1 [K08048; EC 4.6.1.1]
* ADCY9 (118656939): adenylate cyclase type 9 isoform X1 [K08049; EC 4.6.1.1]
* ATG13 (118665077): autophagy-related protein 13 isoform X1 [K08331]
* ATG5 (118660009): autophagy protein 5 isoform X1 [K08339]
* PPARG (118668073): peroxisome proliferator-activated receptor gamma isoform X1 [K08530]
* APPL1 (118667962): DCC-interacting protein 13-alpha isoform X1 [K08733]
* CREB5 (118666077): cyclic AMP-responsive element-binding protein 5 isoform X1 [K09047]
* CREB3L3 (118658839): cyclic AMP-responsive element-binding protein 3-like protein 3 isoform X1 [K09048]
* CREB3L1 (118665089): cyclic AMP-responsive element-binding protein 3-like protein 1 [K09048]
* CREB3L2 (118666355): cyclic AMP-responsive element-binding protein 3-like protein 2 [K09048]
* CREB3 (118667339): cyclic AMP-responsive element-binding protein 3 isoform X1 [K09048]
* CREB3L4 (118673054): cyclic AMP-responsive element-binding protein 3-like protein 4 [K09048]
* ATF6B (118679616): cyclic AMP-dependent transcription factor ATF-6 beta [K09049]
* FOXO3 (118659794): forkhead box protein O3 [K09408]
* SESN1 (118660809): sestrin 1/3 [K10141]
* SESN3 (118664493): sestrin 1/3 [K10141]
* SIRT1 (118670064): NAD-dependent protein deacetylase sirtuin-1 isoform X1 [K11411; EC 2.3.1.286]
* EHMT1 (118655270): histone-lysine N-methyltransferase EHMT1 isoform X1 [K11420; EC 2.1.1.355]
* EHMT2 (118679573): histone-lysine N-methyltransferase EHMT2 isoform X1 [K11420; EC 2.1.1.355]
* KL (118651914): klotho [K14756; EC 3.2.1.31]
* IRS1 (118661524): insulin receptor substrate 1 [K16172]
* AKT1S1 (118655365): proline-rich AKT1 substrate 1 isoform X1 [K16184]
* IRS4 (118654640): insulin receptor substrate 4 [K17446]
* RB1CC1 (118670959): RB1-inducible coiled-coil protein 1 isoform X1 [K17589]
* ATG101 (118651135): autophagy-related protein 101 isoform X1 [K19730]
* SESN2 (118676292): sestrin-2 isoform X1 [K20394]
* ULK1 (118653012): serine/threonine-protein kinase ULK1 isoform X1 [K21357; EC 2.7.11.1]
